7,8-dihydroneopterin triphosphate biosynthesis in Aequorivita lipolytica

Class: Cofactor biosynthesis. Proteins placed by automatic annotation (unreviewed entries).

Sub-pathway: 7,8-dihydroneopterin triphosphate from GTP
Step 1 of 1: GTP cyclohydrolase I (EC 3.5.4.16). Genes: folE (ESV24_14650, A0A5C6YLS8), folE (ESV24_04950, A0A5C6YQM4)
  GTP + H2O = 7,8-dihydroneopterin 3'-triphosphate + formate + H(+) [RHEA:17473]
